UMP biosynthesis via de novo pathway in Methanoculleus thermophilus

Class: Pyrimidine metabolism. Proteins placed by automatic annotation (unreviewed entries).

Sub-pathway: (S)-dihydroorotate from bicarbonate
Step 1 of 3: carbamoyl-phosphate synthase (glutamine-hydrolyzing) (EC 6.3.5.5); glutaminase (EC 3.5.1.2). Genes: carA (SAMN04488571_10357, A0A1G8YLS7)
  hydrogencarbonate + L-glutamine + 2 ATP + H2O = carbamoyl phosphate + L-glutamate + 2 ADP + phosphate + 2 H(+) [RHEA:18633]
  L-glutamine + H2O = L-glutamate + NH4(+) [RHEA:15889]
Step 1 of 3: carbamoyl-phosphate synthase (glutamine-hydrolyzing) (EC 6.3.5.5); carbamoyl-phosphate synthase (ammonia) (EC 6.3.4.16). Genes: carB (SAMN04488571_10356, A0A1G8YK20)
  hydrogencarbonate + L-glutamine + 2 ATP + H2O = carbamoyl phosphate + L-glutamate + 2 ADP + phosphate + 2 H(+) [RHEA:18633]
  hydrogencarbonate + NH4(+) + 2 ATP = carbamoyl phosphate + 2 ADP + phosphate + 2 H(+) [RHEA:18029]
Step 2 of 3: aspartate carbamoyltransferase (EC 2.1.3.2). Genes: pyrB (SAMN04488571_106129, A0A1G9AL92)
  carbamoyl phosphate + L-aspartate = N-carbamoyl-L-aspartate + phosphate + H(+) [RHEA:20013]
Step 3 of 3: dihydroorotase (EC 3.5.2.3). Genes: pyrC (SAMN04488571_10327, A0A1G8YIP6)
  (S)-dihydroorotate + H2O = N-carbamoyl-L-aspartate + H(+) [RHEA:24296]

Sub-pathway: orotate from (S)-dihydroorotate (NAD(+) route)
Step 1 of 1: dihydroorotate dehydrogenase (NAD(+)) (EC 1.3.1.14). Genes: pyrD (SAMN04488571_102180, A0A1G8Y202)
  (S)-dihydroorotate + NAD(+) = orotate + NADH + H(+) [RHEA:13513]
  (S)-dihydroorotate + A = orotate + AH2 [RHEA:18073]

Sub-pathway: UMP from orotate
Step 1 of 2: orotate phosphoribosyltransferase (EC 2.4.2.10). Genes: pyrE (SAMN04488571_10346, A0A1G8YIW3)
  orotidine 5'-phosphate + diphosphate = orotate + 5-phospho-alpha-D-ribose 1-diphosphate [RHEA:10380]
Step 2 of 2: orotidine-5'-phosphate decarboxylase (EC 4.1.1.23). Genes: pyrF (SAMN04488571_11128, A0A1G9BWH2)
  orotidine 5'-phosphate + H(+) = UMP + CO2 [RHEA:11596]

Not placed at a step:
Other members. Genes: pyrK (SAMN04488571_102181, A0A1G8Y2J2)
